KDO(2)-lipid A biosynthesis in Sulfurimonas sediminis

Class: Glycolipid biosynthesis. Proteins placed by automatic annotation (unreviewed entries).

Other members. Genes: acpP (FJR45_03180, A0A7M1B0D2)
